Pathway: DNA replication - Pseudarthrobacter chlorophenolicus
KEGG pathway ach03030
Organism: Pseudarthrobacter chlorophenolicus (Prokaryotes > Bacteria > Actinomycetota > Pseudarthrobacter)
Genes are placed on KEGG's reference pathway by orthology. The organism may not use every step.
Class: Genetic Information Processing > Replication and repair

Genes:
- Achl_2310: Exonuclease RNase T and DNA polymerase III [K02342; EC 2.7.7.7]
- Achl_2481: Exonuclease RNase T and DNA polymerase III [K02342; EC 2.7.7.7]
- Achl_4078: Exonuclease RNase T and DNA polymerase III [K02342; EC 2.7.7.7]
- Achl_4454: Exonuclease RNase T and DNA polymerase III [K02342; EC 2.7.7.7]
- Achl_1582: DNA polymerase III, alpha subunit [K02337; EC 2.7.7.7]
- Achl_4431: DNA polymerase III, alpha subunit [K02337; EC 2.7.7.7]
- Achl_4433: DNA-directed DNA polymerase [K02337; EC 2.7.7.7]
- Achl_0694: DNA polymerase III, subunits gamma and tau [K02343; EC 2.7.7.7]
- Achl_0842: DNA-directed DNA polymerase [K02341; EC 2.7.7.7]
- Achl_1980: DNA polymerase III, delta subunit [K02340; EC 2.7.7.7]
- Achl_0002: DNA polymerase III, beta subunit [K02338; EC 2.7.7.7]
- Achl_3883: replicative DNA helicase [K02314; EC 5.6.2.3]
- Achl_1374: DNA primase [K02316; EC 2.7.7.101]
- Achl_2173: single-strand binding protein [K03111]
- Achl_3890: single-strand binding protein [K03111]
- Achl_4429: single-strand binding protein/Primosomal replication protein n [K03111]
- Achl_4638: single-strand binding protein [K03111]
- Achl_0896: Ribonuclease H [K03469; EC 3.1.26.4]
- Achl_2216: Ribonuclease H [K03470; EC 3.1.26.4]
- Achl_1802: DNA polymerase I [K02335; EC 2.7.7.7]
- Achl_1342: DNA ligase, NAD-dependent [K01972; EC 6.5.1.2]
- Achl_4355: DNA ligase, NAD-dependent [K01972; EC 6.5.1.2]
